A KEGG organism pathway
Organism: Roseomonas sp. FDAARGOS_362 (Prokaryotes > Bacteria > Alphaproteobacteria > Roseomonas)
Projected from a reference pathway through KEGG orthologs, so not all of it need apply to this organism.

## Reaction sequence 1
1) L-Glutamate => N-Acetyl-L-glutamate. Acetyl-CoA + L-Glutamate <=> CoA + N-Acetyl-L-glutamate (R00259, EC 2.3.1.1). Catalysed by glutamate N-acetyltransferase / amino-acid N-acetyltransferase: CTJ15_05045.
2) N-Acetyl-L-glutamate => N-Acetyl-L-glutamate 5-phosphate. ATP + N-Acetyl-L-glutamate <=> ADP + N-Acetyl-L-glutamate 5-phosphate (R02649, EC 2.7.2.8). Catalysed by acetylglutamate kinase: argB (CTJ15_10330).
3) N-Acetyl-L-glutamate 5-phosphate => N-Acetyl-L-glutamate 5-semialdehyde. N-Acetyl-L-glutamate 5-semialdehyde + Orthophosphate + NADP+ <=> N-Acetyl-L-glutamate 5-phosphate + NADPH + H+ (R03443, EC 1.2.1.38). Catalysed by N-acetyl-gamma-glutamyl-phosphate reductase: CTJ15_22835, argC (CTJ15_10500).
4) N-Acetyl-L-glutamate 5-semialdehyde => N-Acetylornithine. N-Acetylornithine + 2-Oxoglutarate <=> N-Acetyl-L-glutamate 5-semialdehyde + L-Glutamate (R02283, EC 2.6.1.11). Catalysed by acetylornithine/N-succinyldiaminopimelate aminotransferase: CTJ15_12640.
5) N-Acetylornithine => L-Ornithine. N-Acetylornithine + H2O <=> Acetate + L-Ornithine (R00669, EC 3.5.1.16). Catalysed by acetylornithine deacetylase: CTJ15_05485, CTJ15_14910, CTJ15_08695. Alternatively: N-Acetylornithine + L-Glutamate <=> L-Ornithine + N-Acetyl-L-glutamate (R02282, EC 2.3.1.35). Catalysed by glutamate N-acetyltransferase / amino-acid N-acetyltransferase: CTJ15_05045.

## Reaction sequence 2
1) Carbamoyl phosphate + L-Ornithine => L-Citrulline. Carbamoyl phosphate + L-Ornithine <=> Orthophosphate + L-Citrulline (R01398, EC 2.1.3.3). Catalysed by ornithine carbamoyltransferase: argF (CTJ15_12635).
2) L-Citrulline + L-Aspartate => N-(L-Arginino)succinate. ATP + L-Citrulline + L-Aspartate <=> AMP + Diphosphate + N-(L-Arginino)succinate (R01954, EC 6.3.4.5). Catalysed by argininosuccinate synthase: CTJ15_19815.
3) N-(L-Arginino)succinate => L-Arginine + Fumarate. N-(L-Arginino)succinate <=> Fumarate + L-Arginine (R01086, EC 4.3.2.1). Catalysed by argininosuccinate lyase: argH (CTJ15_15170).

## Reaction sequence 3 (genes listed for only part of it)
1) Ammonia => L-Glutamine. ATP + L-Glutamate + Ammonia <=> ADP + Orthophosphate + L-Glutamine (R00253, EC 6.3.1.2). Catalysed by glutamine synthetase: glnA (CTJ15_10670).
2) L-Glutamine => Carbamoyl phosphate. 2 ATP + L-Glutamine + HCO3- + H2O <=> 2 ADP + Orthophosphate + L-Glutamate + Carbamoyl phosphate (R00575, EC 6.3.5.5). Catalysed by carbamoyl-phosphate synthase large subunit: CTJ15_22760; carbamoyl-phosphate synthase small subunit: CTJ15_22775.
3) Carbamoyl phosphate => L-Citrulline. Reaction R01398 (argF), as in step 1 of reaction sequence 2.
4) L-Citrulline => N-(L-Arginino)succinate. Reaction R01954 (CTJ15_19815), as in step 2 of reaction sequence 2.
5) N-(L-Arginino)succinate => L-Arginine. Reaction R01086 (argH), as in step 3 of reaction sequence 2.
6) L-Arginine => CO2 + Ammonia. Reaction R13308. No gene is listed for this step.

## Further reactions
* N-Acetyl-L-citrulline => L-Citrulline. N-Acetyl-L-citrulline + H2O <=> Acetate + L-Citrulline (R09107, EC 3.5.1.16). Catalysed by acetylornithine deacetylase: CTJ15_05485, CTJ15_14910, CTJ15_08695.
* L-Arginine => L-Ornithine + Urea. L-Arginine + H2O <=> L-Ornithine + Urea (R00551, EC 3.5.3.1). Catalysed by arginase: rocF (CTJ15_18360).
* L-Glutamate <=> Ammonia. L-Glutamate + NAD+ + H2O <=> 2-Oxoglutarate + Ammonia + NADH + H+ (R00243, EC 1.4.1.2). Catalysed by glutamate dehydrogenase: CTJ15_20760.
* L-Glutamine => Ammonia. L-Glutamine + H2O <=> L-Glutamate + Ammonia (R00256, EC 3.5.1.2, 6.3.5.5). Catalysed by glutaminase: CTJ15_00960; carbamoyl-phosphate synthase large subunit: CTJ15_22760; carbamoyl-phosphate synthase small subunit: CTJ15_22775; phosphoribosylformylglycinamidine synthase subunit PurQ / glutaminase: CTJ15_22020.
* Urea => Ammonia + HCO3-. Urea + 2 H2O <=> HCO3- + 2 Ammonia (R13420, EC 3.5.1.5). Catalysed by urease subunit alpha: ureC (CTJ15_14865); urease subunit beta: CTJ15_14870; urease subunit gamma: CTJ15_14875.
* 2-Oxoglutarate => L-Glutamate. L-Aspartate + 2-Oxoglutarate <=> Oxaloacetate + L-Glutamate (R00355, EC 2.6.1.1). Catalysed by aspartate aminotransferase: CTJ15_06150, CTJ15_06155.

## Compounds on the reference map, across all species
CO2; Ammonia; L-Glutamate; 2-Oxoglutarate; L-Aspartate; L-Arginine; L-Glutamine; L-Ornithine; Urea; Fumarate; Carbamoyl phosphate; L-Citrulline; N-Acetylornithine; N-Acetyl-L-glutamate; Urea-1-carboxylate; N-Acetyl-L-glutamate 5-semialdehyde; N-(L-Arginino)succinate; N-Acetyl-L-glutamate 5-phosphate; N-Acetyl-L-citrulline; LysW-L-glutamate; LysW-L-glutamyl 5-phosphate; LysW-L-glutamate 5-semialdehyde; LysW-L-ornithine

The pathway described above: Arginine biosynthesis - Roseomonas sp. FDAARGOS_362
KEGG pathway ros00220
Class: Metabolism > Amino acid metabolism

## Modules complete in this genome
* Ornithine biosynthesis, glutamate => ornithine (M00028)
* Arginine biosynthesis, ornithine => arginine (M00844)

## Related pathways
* Citrate cycle (TCA cycle); Pyrimidine metabolism; Alanine, aspartate and glutamate metabolism; Arginine and proline metabolism; D-Amino acid metabolism; Nitrogen metabolism
